EMBL GEMs Bergeriella denitrificans NBRC 102155, a genome-scale metabolic model of Bergeriella denitrificans NBRC 102155: subsystems with one or two reactions
The model file names no subsystems; reactions are grouped by the subsystem or pathway that their identifiers have in BiGG, VMH, KEGG or MetaCyc, so a group may be only a fragment of its pathway.

PHAs Metabolism
1. 3 Hydroxyacyl ACPCoA Transacylase (3HAACOAT120)
   (R)-3-Hydroxydodecanoyl-[acyl-carrier protein] + CoA <=> Acyl carrier protein + (R)-3-Hydroxydodecanoyl-CoA  (cytosol)
2. R  Hydroxyacyl CoANADP oxidoreductase (RHACOAR120)
   3-Oxododecanoyl-CoA + H+ + NADPH <=> NADP+ + (R)-3-Hydroxydodecanoyl-CoA  (cytosol)

Urea cycle and metabolism of amino groups
1. 4-Aminobutyraldehyde:NAD+ oxidoreductase (4ABUTD), EC 1.2.1.3
   4-Aminobutanal + H2O + NADP+ => 4-Aminobutanoate + 2 H+ + NADPH  (cytosol)
   Genes: WP_066080715.1

Tyrosine metabolism
1. 5 carboxymethyl 2 hydroxymuconate delta isomerase (5CM2HMUDI), EC 5.3.3.10
   5-Carboxymethyl-2-hydroxymuconate => 5-Carboxy-2-oxohept-3-enedioate  (cytosol)
2. 2-hydroxyhepta-2,4-diene-1,7-dioate isomerase (HHDDI)
   2-Hydroxyhepta-2-4-dienedioate <=> 2-Oxohept-3-ene-1,7-dioate  (cytosol)
   Genes: WP_066080452.1

Aminosugars metabolism
1. Phosphoacetylglucosamine mutase (ACGAMPM), EC 5.4.2.3
   N-Acetyl-D-glucosamine 6-phosphate <=> N-Acetyl-D-glucosamine 1-phosphate  (cytosol)

Fatty Acid Degradation
1. Acyl-CoA dehydrogenase (hexanoyl-CoA) (ACOAD2), EC 1.3.1.44
   H+ + Trans-Hex-2-enoyl-CoA + NADH => Hexanoyl-CoA (n-C6:0CoA) + NAD+  (cytosol)
   Genes: WP_066078266.1
2. Fatty acid  CoA ligase  tetradecanoate (FACOAL140)
   ATP + CoA + Tetradecanoate (n-C14:0) => AMP + Diphosphate + Tetradecanoyl-CoA (n-C14:0CoA)  (cytosol)
   Genes: WP_066080891.1

Nucleotides and nucleic acids
1. Deoxycytidine kinase (ADADir), EC 2.7.1.145, 2.7.1.213, 2.7.1.74
   ATP + Deoxycytidine => ADP + DCMP + H+  (cytosol)
2. Deoxyinosine kinase (DINSK)
   ATP + Deoxyinosine => ADP + DIMP  (cytosol)

Purine metabolism (De novo)
1. Phosphoribosylaminoimidazole carboxylase  ATP dependent (AIRC1)
   5-amino-1-(5-phospho-D-ribosyl)imidazole + ATP + CO2 + H2O => 5-amino-1-(5-phospho-D-ribosyl)imidazole-4-carboxylate + ADP + 2 H+ + Phosphate  (cytosol)
   Genes: WP_066077871.1 and WP_066081212.1

TCA cycle
1. Pyruvate dehydrogenase (dihydrolipoamide dehydrogenase) reversible (PDHcr), EC 1.8.1.4
   NAD+ + Dihydrolipoamide => H+ + NADH + Lipoamide  (cytosol)
   Genes: WP_066075873.1
2. Oxoglutarate dehydrogenase (lipoamide) (AKGDa), EC 1.2.4.2
   2-Oxoglutarate + H+ + Lipoamide <=> CO2 + S Succinyldihydrolipoamide  (cytosol)
   Genes: WP_066076034.1

Redox Metabolism
1. Aldehyde dehydrogenase  formaldehyde  NAD (ALDD1), EC 1.2.1.46
   Formaldehyde + H2O + NAD+ => Formate + 2 H+ + NADH  (cytosol)
   Genes: WP_066079596.1

ARG transport
1. Arginine/ornithine antiporter (ARGORNt7)
   Ornithine [cytosol] + L-Arginine [extracellular space] <=> L-Arginine [cytosol] + Ornithine [extracellular space]
   Genes: WP_066081234.1

ATP-driven transport
1. L-asparagine transport via ABC system (ASNabc)
   ATP [cytosol] + H2O [cytosol] + L-Asparagine [extracellular space] => ADP [cytosol] + L-Asparagine [cytosol] + H+ [cytosol] + Phosphate [cytosol]

Glycine, serine and threonine metabolism
1. Betaine-aldehyde dehydrogenase (BETALDHx), EC 1.2.1.8
   Betaine aldehyde + H2O + NAD+ => Glycine betaine + 2 H+ + NADH  (cytosol)
2. SER AL (SER_AL), EC 4.3.1.19
   L-Serine => H+ + Pyruvate + Ammonia  (cytosol)
   Genes: WP_066079453.1

Other Amino Acid Metabolism
1. Choline dehydrogenase (CHOLD), EC 1.1.1.1
   Choline + NAD+ => Betaine aldehyde + H+ + NADH  (cytosol)
   Genes: WP_066078276.1

Purine metabolism
1. Deoxyadenosine kinase (DADNK), EC 2.7.1.76
   ATP + Deoxyadenosine => ADP + DAMP + H+  (cytosol)
2. Deoxyguanosine kinase (DGNSK), EC 2.7.1.113, 2.7.1.145, 2.7.1.74
   ATP + Deoxyguanosine => ADP + DGMP + H+  (cytosol)

Folate biosynthesis
1. Dihydroneopterin aldolase (DHNPA_1)
   Dihydroneopterin => Glycolaldehyde + 2 Amino 4 hydroxy 6 hydroxymethyl 7 8 dihydropteridine  (cytosol)
   Genes: WP_066079313.1
2. Dihydropteroate synthase (DHPS)
   4-Aminobenzoate + 2 Amino 4 hydroxy 6 hydroxymethyl 7 8 dihydropteridine => Dihydropteroate + H2O  (cytosol)
   Genes: WP_066079063.1

Riboflavin metabolism
1. GTP cyclohydrolase II (GTPCII)
   GTP + 3 H2O => Formate + 2 H+ + Diphosphate + 2 5 Diamino 6 hydroxy 4 5 phosphoribosylamino pyrimidine  (cytosol)
   Genes: WP_066076613.1 or WP_066080280.1
2. Diaminohydroxyphosphoribosylaminopyrimidine deaminase (DHPPDA)
   H+ + H2O + 2 5 Diamino 6 hydroxy 4 5 phosphoribosylamino pyrimidine => 5-Amino-6-(5'-phosphoribosylamino)uracil + Ammonium  (cytosol)
   Genes: WP_066077799.1

Valine, leucine and isoleucine degradation
1. 3-hydroxyacyl-CoA dehydratase (3-hydroxyisobutyryl-CoA) (mitochondria) (ECOAH12), EC 4.2.1.17
   H2O + 2-Methylprop-2-enoyl-CoA => (S)-3-Hydroxyisobutyryl-CoA  (cytosol)

Fatty Acid Metabolism
1. FAO10
   ATP + 9 CoA + 7 FAD + 8 H2O + 8 NAD+ + Octadecenoate (n-C18:1) => 9 Acetyl-CoA + AMP + 7 FADH2 + 8 H+ + 8 NADH + Diphosphate  (cytosol)
2. Fatty acid oxidation (octadecanoate) (FAO3)
   ATP + 9 CoA + 8 FAD + 8 H2O + 8 NAD+ + Octadecanoate (n-C18:0) => 9 Acetyl-CoA + AMP + 8 FADH2 + 8 H+ + 8 NADH + Diphosphate  (cytosol)

Fructose and mannose metabolism
1. D Fructose 1 phosphate D glyceraldehyde 3 phosphate lyase (FBA2), EC 4.1.2.13
   D-Fructose 1-phosphate <=> Dihydroxyacetone phosphate + D-Glyceraldehyde  (cytosol)
2. Mannose 1 phosphate guanylyltransferase (MAN1PT), EC 2.7.7.13
   GTP + H+ + D-Mannose 1-phosphate => GDP-D-mannose + Diphosphate  (cytosol)
   Genes: WP_066080834.1

Phosphate and sulfur
1. FmnRD dependent monooxygenase  methanesulfonate (FDMO_1)
   Methanesulfonate + O2 + Flavin mononucleotide reduced => Formaldehyde + FMN + H+ + H2O + Sulfite  (cytosol)

Membrane bioenergetics
1. FMN reductase  NADPH dependent (FMNRy)
   FMN + H+ + NADPH => NADP+ + Flavin mononucleotide reduced  (cytosol)
   Genes: WP_066077764.1

Glyoxylate and dicarboxylate metabolism
1. Glycolate oxidase (GLYCTO1), EC 1.1.3.15
   Glycolate + O2 => Glyoxylate + Hydrogen peroxide  (cytosol)
   Genes: WP_066077144.1
2. Glyoxylate oxidase (GLXO1)
   Glyoxylate + H2O + NAD+ => 2 H+ + NADH + Oxalate  (cytosol)
   Genes: WP_066080715.1

Glycerolipid metabolism
1. D-Glyceraldehyde dehydrogenase (GLYALDDr), EC 1.2.1.3
   D-Glyceraldehyde + H2O + NAD+ => (R)-Glycerate + 2 H+ + NADH  (cytosol)
   Genes: WP_066080715.1

Glyoxylate Metabolism
1. Glycerate kinase (GLYCK), EC 2.7.1.31
   ATP + (R)-Glycerate => 3-Phospho-D-glycerate + ADP + H+  (cytosol)
   Genes: WP_066076582.1
2. Glycolate dehydrogenase (NAD) (GLYCLTDx), EC 1.1.1.79
   Glyoxylate + H+ + NADH => Glycolate + NAD+  (cytosol)
   Genes: WP_066080210.1

Glutathione metabolism
1. Glutathione peridoxase (GTHPi), EC 1.11.1.9
   2 Reduced glutathione + Hydrogen peroxide => Oxidized glutathione + 2 H2O  (cytosol)
   Genes: WP_066078431.1
2. Glutathione hydralase (periplasmic) (GTHRDH_syn), EC 3.4.19, 3.4.19.13
   Reduced glutathione + H2O => Cys-Gly + L-Glutamate  (cytosol)

Butanoate metabolism
1. HCO3 equilibration reaction (HCO3E), EC 4.2.1.1
   CO2 + H2O <=> H+ + Bicarbonate  (cytosol)
   Genes: WP_066079763.1 (can also be spontaneous)

Polyprenyl Metabolism
1. 2C-methyl-D-erythritol 2,4 cyclodiphosphate dehydratase (MECDPDH)
   2-C-methyl-D-erythritol 2,4-cyclodiphosphate + H+ => 1-hydroxy-2-methyl-2-(E)-butenyl 4-diphosphate + H2O  (cytosol)
   Genes: WP_066078824.1

Inositol phosphate metabolism
1. Myo Inositol 1 phosphate synthase (MI1PS), EC 5.5.1.4
   D-Glucose 6-phosphate => 1D-myo-Inositol 1-phosphate  (cytosol)

1 2 Propanediol Catabolism
1. Methylmalonate-semialdehyde dehydrogenase (propanol) (MMSAD2), EC 1.2.1.87
   CoA + NAD+ + Propanal <=> H+ + NADH + Propanoyl-CoA  (cytosol)

Propanoate metabolism
1. (S)-Methylmalonate semialdehyde:NAD+ oxidoreductase (CoA-propanoylating) (MMTSAO), EC 1.2.1.27
   CoA + NAD+ + (S)-Methylmalonate semialdehyde => CO2 + NADH + Propanoyl-CoA  (cytosol)
   Genes: WP_066078273.1

NAD Metabolism
1. Nicotinate-mononucleotide adenylyltransferase (NADS2), EC 6.3.5.1
   ATP + Deamino-NAD+ + L-Glutamine + H2O => AMP + L-Glutamate + H+ + NAD+ + Diphosphate  (cytosol)
   Genes: WP_066076498.1

Other
1. Ammomnium proton dissociation (NH3c)
   H+ + Ammonia <=> Ammonium  (cytosol)
   Genes: none (spontaneous)

Biomass and maintenance functions
1. Nucleoside-triphosphatase (ATP) (NTP1), EC 3.6.4.9
   ATP + H2O => ADP + H+ + Phosphate  (cytosol)
   Genes: WP_066078020.1 or WP_066080292.1 or WP_066081152.1
2. ATP maintenance requirement (ATPM), EC 3.6.1.15, 3.6.1.3, 3.6.1.5
   ATP + H2O => ADP + H+ + Phosphate  (cytosol)
   Genes: none (spontaneous)

Amino Acid Metabolism
1. Ornithine transacetylase (ORNTAC), EC 2.3.1.35
   N2-Acetyl-L-ornithine + L-Glutamate <=> N-Acetyl-L-glutamate + Ornithine  (cytosol)
   Genes: WP_066079570.1 or WP_066080905.1

Aromatic Acid Breakdown
1. Phenylacetic acid transport via outer membrane porin (PACt1)
   Phenylacetic acid [extracellular space] <=> Phenylacetic acid [periplasm]

Gluconeogenesis
1. Pyruvate dehydrogenase (lipoamide) (PDHa), EC 1.2.4.1
   H+ + Pyruvate + Lipoamide => CO2 + S-Acetyldihydrolipoamide  (cytosol)
   Genes: WP_066077419.1
2. Pyruvate dehydrogenase (dihydrolipoamide) reversible (PDHbr), EC 2.3.1.12
   CoA + S-Acetyldihydrolipoamide <=> Acetyl-CoA + Dihydrolipoamide  (cytosol)
   Genes: WP_066077421.1

Respiration
1. Polyphosphate kinase (PPK2r)
   ATP + Diphosphate => ADP + Inorganic triphosphate  (cytosol)
   Genes: WP_066078751.1 or WP_066078759.1
2. Polyphosphate kinase (PPKr)
   ATP + Phosphate => ADP + Diphosphate  (cytosol)
   Genes: WP_066078751.1

Vitamin B6 metabolism
1. Pyridoxine oxidase (PYDXNO), EC 1.4.3.5
   O2 + Pyridoxine => Hydrogen peroxide + Pyridoxal  (cytosol)
   Genes: WP_066080417.1

Pyridoxine Metabolism
1. Pyridoxal oxidase (PYDXO), EC 1.4.3.5
   2 Hydrogen peroxide + Pyridoxamine => 2 H2O + Ammonium + 0.5 O2 + Pyridoxal  (cytosol)
   Genes: WP_066080417.1

Pentose and glucuronate interconversions
1. Ribitol transport in via proton symporter (Rbtt2)
   H+ [extracellular space] + Ribitol [extracellular space] => H+ [cytosol] + Ribitol [cytosol]
   Genes: WP_066076402.1
2. Ribitol dehydrogenase (RBTDG), EC 1.1.1.56
   NAD+ + Ribitol <=> H+ + NADH + D-Ribulose  (cytosol)

Nucleotides
1. Sulfate adenylyltransferase (SADT), EC 2.7.7.4
   ATP + H+ + Sulfate => Adenosine 5'-phosphosulfate + Diphosphate  (cytosol)
   Genes: WP_066076306.1 and WP_066077603.1

Oxidoreduction of electron transfer metabolites
1. Succinyl-coA reductase (NADPH) (SSCOARy), EC 1.2.1.76
   H+ + NADPH + Succinyl-CoA <=> CoA + NADP+ + Succinic semialdehyde  (cytosol)
   Genes: WP_066079747.1

SUCC transport
1. Succinate transport via ABC system (SUCCabc)
   ATP [cytosol] + H2O [cytosol] + Succinate [extracellular space] => ADP [cytosol] + H+ [cytosol] + Phosphate [cytosol] + Succinate [cytosol]
   Genes: WP_066078054.1

Lipopolysaccharide biosynthesis
1. DTDP-4-dehydrorhamnose reductase (TDPDRRr), EC 1.1.1.133
   DTDP-L-rhamnose + NADP+ <=> DTDP-4-dehydro-6-deoxy-L-mannose + H+ + NADPH  (cytosol)
   Genes: WP_066080435.1

Cofactor and Prosthetic Group Metabolism
1. Hydrogen peroxide reductase (thioredoxin) (THIORDXi), EC 1.11.1.16
   Hydrogen peroxide + Reduced thioredoxin => 2 H2O + Oxidized thioredoxin  (cytosol)
   Genes: WP_066077651.1 and WP_066080602.1

Nucleotide interconversion
1. TMDSf, EC 2.1.1.45
   DUMP + Reduced FMN + 5,10-Methylenetetrahydrofolate => DTMP + FMN + 5,6,7,8-Tetrahydrofolate  (cytosol)

Thiamine metabolism
1. Thiaminase (TMN), EC 3.5.99.2
   H2O + Thiamin => 4-Amino-5-hydroxymethyl-2-methylpyrimidine + 4-Methyl-5-(2-hydroxyethyl)-thiazole + H+  (cytosol)
   Genes: WP_082790403.1

Amino acids and related molecules
1. Tryptophanase  L cysteine (TRPAS1), EC 4.4.1.1, 4.4.1.28, 4.4.1.8
   L-Cysteine + H2O => H+ + Hydrogen sulfide + Ammonium + Pyruvate  (cytosol)
   Genes: WP_066079193.1

Tryptophan metabolism
1. Tryptophan transaminase (TRPTA), EC 2.6.1.27
   2-Oxoglutarate + L-Tryptophan <=> L-Glutamate + Indolepyruvate  (cytosol)
   Genes: WP_066079057.1